# RNA polymerase - Rhodospirillum rubrum ATCC 11170
KEGG pathway rru03020
Organism: Rhodospirillum rubrum ATCC 11170 (Prokaryotes > Bacteria > Alphaproteobacteria > Rhodospirillum)
The steps and any description are KEGG's general ones. This genome's genes are matched to them by orthology.
Class: Genetic Information Processing > Transcription

Genes:
  Rru_A2695: DNA-directed RNA polymerase, beta subunit [K03043; EC 2.7.7.6]
  Rru_A2694: DNA-directed RNA polymerase [K03046; EC 2.7.7.6]
  Rru_A2664: DNA-directed RNA polymerase, alpha subunit [K03040; EC 2.7.7.6]
  Rru_A1857: RNA polymerase, omega subunit [K03060; EC 2.7.7.6]
